MKS1: predicted functional interactions
Reactome functional interaction network. Organism: Homo sapiens.

- MKS1 has a predicted functional interaction (classifier score) with KIAA0586 (0.89), TMEM107 (0.91), TMEM231 (0.94).